Porphyrin metabolism - Proteus appendicitidis
KEGG pathway papp00860
Organism: Proteus appendicitidis (Prokaryotes > Bacteria > Enterobacteria > Proteus)
Derived from the reference map by orthology, which does not show that the pathway is active here.
Only part of this genome's gene assignments is listed here.
Class: Metabolism > Metabolism of cofactors and vitamins

## Heme biosynthesis, plants and bacteria, glutamate => heme (module M00121, complete in this genome)
(1) L-Glutamate => L-Glutamyl-tRNA(Glu). tRNA(Glu) + L-Glutamate + ATP <=> L-Glutamyl-tRNA(Glu) + Diphosphate + AMP (R05578, EC 6.1.1.17). Catalysed by glutamyl-tRNA synthetase: gltX (QQS39_12825).
(2) L-Glutamyl-tRNA(Glu) => (S)-4-Amino-5-oxopentanoate. L-Glutamyl-tRNA(Glu) + NADPH + H+ <=> (S)-4-Amino-5-oxopentanoate + tRNA(Glu) + NADP+ (R04109, EC 1.2.1.70). Catalysed by glutamyl-tRNA reductase: hemA (QQS39_10240).
(3) (S)-4-Amino-5-oxopentanoate => 5-Aminolevulinate. 5-Aminolevulinate <=> (S)-4-Amino-5-oxopentanoate (R02272, EC 5.4.3.8). Catalysed by glutamate-1-semialdehyde 2,1-aminomutase: hemL (QQS39_04230).
(4) 5-Aminolevulinate => Porphobilinogen. 2 5-Aminolevulinate <=> Porphobilinogen + 2 H2O (R00036, EC 4.2.1.24). Catalysed by porphobilinogen synthase: hemB (QQS39_10490).
(5) Porphobilinogen => Hydroxymethylbilane. 4 Porphobilinogen + H2O <=> Hydroxymethylbilane + 4 Ammonia (R00084, EC 2.5.1.61). Catalysed by hydroxymethylbilane synthase: hemC (QQS39_01250).
(6) Hydroxymethylbilane => Uroporphyrinogen III. Hydroxymethylbilane <=> Uroporphyrinogen III + H2O (R03165, EC 4.2.1.75). Catalysed by uroporphyrinogen-III synthase: hemD (QQS39_01245).
(7) Uroporphyrinogen III => Coproporphyrinogen III. Uroporphyrinogen III <=> Coproporphyrinogen III + 4 CO2 (R03197, EC 4.1.1.37). Catalysed by uroporphyrinogen decarboxylase: hemE (QQS39_17030).
(8) Coproporphyrinogen III => Protoporphyrinogen IX. Coproporphyrinogen III + Oxygen <=> Protoporphyrinogen IX + 2 CO2 + 2 H2O (R03220, EC 1.3.3.3). Catalysed by coproporphyrinogen III oxidase: hemF (QQS39_12940). Alternatively: Coproporphyrinogen III + 2 S-Adenosyl-L-methionine <=> Protoporphyrinogen IX + 2 CO2 + 2 L-Methionine + 2 5'-Deoxyadenosine (R06895, EC 1.3.98.3). Catalysed by oxygen-independent coproporphyrinogen III oxidase: hemN (QQS39_17555).
(9) Protoporphyrinogen IX => Protoporphyrin. Protoporphyrinogen IX + 3 Quinone <=> Protoporphyrin + 3 Hydroquinone (R09489, EC 1.3.5.3). Catalysed by menaquinone-dependent protoporphyrinogen oxidase: hemG (QQS39_02245).
(10) Protoporphyrin => Heme. Protoporphyrin + Fe2+ <=> Heme + 2 H+ (R00310, EC 4.98.1.1). Catalysed by protoporphyrin/coproporphyrin ferrochelatase: hemH (QQS39_14645).

## Siroheme biosynthesis, glutamyl-tRNA => siroheme (module M00846, complete in this genome)
(1) L-Glutamyl-tRNA(Glu) => (S)-4-Amino-5-oxopentanoate. Reaction R04109 (hemA), as in step 2 of module M00121.
(2) (S)-4-Amino-5-oxopentanoate => 5-Aminolevulinate. Reaction R02272 (hemL), as in step 3 of module M00121.
(3) 5-Aminolevulinate => Porphobilinogen. Reaction R00036 (hemB), as in step 4 of module M00121.
(4) Porphobilinogen => Hydroxymethylbilane. Reaction R00084 (hemC), as in step 5 of module M00121.
(5) Hydroxymethylbilane => Uroporphyrinogen III. Reaction R03165 (hemD), as in step 6 of module M00121.
(6) Uroporphyrinogen III => Precorrin 2. 2 S-Adenosyl-L-methionine + Uroporphyrinogen III <=> 2 S-Adenosyl-L-homocysteine + Precorrin 2 (R03194, EC 2.1.1.107). Catalysed by uroporphyrin-III C-methyltransferase / precorrin-2 dehydrogenase / sirohydrochlorin ferrochelatase: cysG (QQS39_10605), cysG (QQS39_14895); uroporphyrin-III C-methyltransferase: hemX (QQS39_01240).
(7) Precorrin 2 => Sirohydrochlorin. Precorrin 2 + NAD+ <=> Sirohydrochlorin + NADH + H+ (R03947, EC 1.3.1.76). Catalysed by uroporphyrin-III C-methyltransferase / precorrin-2 dehydrogenase / sirohydrochlorin ferrochelatase: cysG.
(8) Sirohydrochlorin => Siroheme. Siroheme + 2 H+ <=> Fe2+ + Sirohydrochlorin (R02864, EC 4.99.1.4). Catalysed by uroporphyrin-III C-methyltransferase / precorrin-2 dehydrogenase / sirohydrochlorin ferrochelatase: cysG.

## Further reactions
  Cob(II)yrinate a,c diamide => Adenosyl cobyrinate a,c diamide. 2 ATP + 2 Cob(II)yrinate a,c diamide + [Reduced NADPH---hemoprotein reductase] <=> 2 Triphosphate + 2 Adenosyl cobyrinate a,c diamide + [Oxidized NADPH---hemoprotein reductase] (R12184, EC 2.5.1.17). Catalysed by cob(I)alamin adenosyltransferase: cobO (QQS39_08570).
  Coproporphyrin III => Fe-coproporphyrin III. Fe-coproporphyrin III + 2 H+ <=> Coproporphyrin III + Fe2+ (R11329, EC 4.99.1.9). Catalysed by protoporphyrin/coproporphyrin ferrochelatase: hemH.
  Cob(I)yrinate a,c diamide => Adenosyl cobyrinate a,c diamide. Cob(I)yrinate a,c diamide + ATP <=> Adenosyl cobyrinate a,c diamide + Triphosphate (R05220, EC 2.5.1.17). Catalysed by cob(I)alamin adenosyltransferase: cobO.
  Uroporphyrinogen I => Coproporphyrinogen I. Uroporphyrinogen I <=> Coproporphyrinogen I + 4 CO2 (R04972, EC 4.1.1.37). Catalysed by uroporphyrinogen decarboxylase: hemE.
  Fe2+ => Fe3+. Oxygen + 4 Fe2+ + 4 H+ <=> 4 Fe3+ + 2 H2O (R00078, EC 1.16.3.1). Catalysed by bacterioferritin: bfr (QQS39_00830).
  Heme => Heme O. Heme + H2O + trans,trans-Farnesyl diphosphate <=> Heme O + Diphosphate (R07411, EC 2.5.1.141). Catalysed by heme o synthase: cyoE (QQS39_03685).
  Cob(I)alamin => Cobamide coenzyme. ATP + Cob(I)alamin <=> Triphosphate + Cobamide coenzyme (R01492, EC 2.5.1.17). Catalysed by cob(I)alamin adenosyltransferase: cobO.
  Cobinamide => Adenosyl cobinamide. ATP + Cobinamide <=> Triphosphate + Adenosyl cobinamide (R07268, EC 2.5.1.17). Catalysed by cob(I)alamin adenosyltransferase: cobO.

## Modules complete in this genome
  Heme biosynthesis, plants and bacteria, glutamate => heme (M00121)
  Siroheme biosynthesis, glutamyl-tRNA => siroheme (M00846)
